Clusters of the STRING functional association network
Organism: Lupinus angustifolius
Each line gives the genes, then the name.

TanjilG_14558, TanjilG_21764, TanjilG_25839, TanjilG_25838, TanjilG_10986, TanjilG_10995, TanjilG_29130, TanjilG_31378, TanjilG_26954, TanjilG_06410, TanjilG_16355, TanjilG_11286, TanjilG_29131, TanjilG_17650, TanjilG_11511, TanjilG_22254, TanjilG_22261, TanjilG_17915, TanjilG_20882, TanjilG_17916, TanjilG_21008, TanjilG_26523, TanjilG_26522, TanjilG_00892, TanjilG_00910, TanjilG_04813, TanjilG_07492, TanjilG_07471, TanjilG_16801, TanjilG_17300, TanjilG_17481, TanjilG_29663, TanjilG_28863, TanjilG_23344, TanjilG_23661, TanjilG_03171, TanjilG_03393, TanjilG_32258, TanjilG_27966, TanjilG_28030, TanjilG_27761, TanjilG_27780, TanjilG_27781, TanjilG_26800, TanjilG_04650, TanjilG_04209, TanjilG_24659, TanjilG_19161, TanjilG_19085, TanjilG_22567, TanjilG_22587, TanjilG_29030, TanjilG_31544, TanjilG_25301 -> Endoplasmic reticulum exit site, and Cornichon
TanjilG_14558, TanjilG_25839, TanjilG_25838, TanjilG_10986, TanjilG_10995, TanjilG_29130, TanjilG_31378, TanjilG_26954, TanjilG_06410, TanjilG_16355, TanjilG_11286, TanjilG_29131, TanjilG_17650, TanjilG_11511, TanjilG_22254, TanjilG_22261, TanjilG_17915, TanjilG_20882, TanjilG_17916, TanjilG_21008, TanjilG_26523, TanjilG_26522, TanjilG_00910, TanjilG_04813, TanjilG_07492, TanjilG_07471, TanjilG_16801, TanjilG_17300, TanjilG_17481, TanjilG_29663, TanjilG_23344, TanjilG_23661, TanjilG_03171, TanjilG_03393, TanjilG_32258, TanjilG_27966, TanjilG_28030, TanjilG_27761, TanjilG_27780, TanjilG_27781, TanjilG_26800, TanjilG_24659, TanjilG_19085, TanjilG_22567, TanjilG_22587, TanjilG_29030, TanjilG_31544, TanjilG_25301 -> COPII vesicle coat, and COPII vesicle coating
TanjilG_14558, TanjilG_25839, TanjilG_25838, TanjilG_10986, TanjilG_10995, TanjilG_29130, TanjilG_31378, TanjilG_26954, TanjilG_16355, TanjilG_11286, TanjilG_17650, TanjilG_11511, TanjilG_22254, TanjilG_22261, TanjilG_20882, TanjilG_17916, TanjilG_21008, TanjilG_26523, TanjilG_26522, TanjilG_00910, TanjilG_04813, TanjilG_07492, TanjilG_07471, TanjilG_16801, TanjilG_17300, TanjilG_17481, TanjilG_29663, TanjilG_23344, TanjilG_23661, TanjilG_03171, TanjilG_03393, TanjilG_27966, TanjilG_27780, TanjilG_27781, TanjilG_24659, TanjilG_19085, TanjilG_22567, TanjilG_22587, TanjilG_29030, TanjilG_31544, TanjilG_25301 -> COPII vesicle coat, and COPII vesicle coating
TanjilG_25839, TanjilG_25838, TanjilG_10986, TanjilG_10995, TanjilG_29130, TanjilG_31378, TanjilG_26954, TanjilG_16355, TanjilG_11286, TanjilG_11511, TanjilG_22254, TanjilG_22261, TanjilG_20882, TanjilG_17916, TanjilG_21008, TanjilG_26523, TanjilG_00910, TanjilG_04813, TanjilG_07492, TanjilG_07471, TanjilG_16801, TanjilG_17481, TanjilG_29663, TanjilG_23344, TanjilG_23661, TanjilG_03171, TanjilG_27966, TanjilG_27780, TanjilG_27781, TanjilG_24659, TanjilG_19085, TanjilG_22567, TanjilG_22587, TanjilG_29030, TanjilG_31544, TanjilG_25301 -> COPII-coated vesicle budding, and Small GTPase superfamily, SAR1-type
TanjilG_25839, TanjilG_25838, TanjilG_10986, TanjilG_10995, TanjilG_29130, TanjilG_31378, TanjilG_26954, TanjilG_16355, TanjilG_11286, TanjilG_11511, TanjilG_22254, TanjilG_22261, TanjilG_20882, TanjilG_21008, TanjilG_26523, TanjilG_00910, TanjilG_04813, TanjilG_07492, TanjilG_07471, TanjilG_16801, TanjilG_17481, TanjilG_29663, TanjilG_23344, TanjilG_23661, TanjilG_03171, TanjilG_27780, TanjilG_27781, TanjilG_24659, TanjilG_19085, TanjilG_22567, TanjilG_25301 -> COPII-coated vesicle budding
TanjilG_10986, TanjilG_10995, TanjilG_29130, TanjilG_31378, TanjilG_16355, TanjilG_11511, TanjilG_22254, TanjilG_22261, TanjilG_21008, TanjilG_26523, TanjilG_00910, TanjilG_04813, TanjilG_07492, TanjilG_07471, TanjilG_16801, TanjilG_17481, TanjilG_29663, TanjilG_23344, TanjilG_23661, TanjilG_03171, TanjilG_27780, TanjilG_27781, TanjilG_24659, TanjilG_19085, TanjilG_22567, TanjilG_25301 -> COPII-coated vesicle budding
TanjilG_10986, TanjilG_10995, TanjilG_16355, TanjilG_11511, TanjilG_22261, TanjilG_21008, TanjilG_00910, TanjilG_04813, TanjilG_07471, TanjilG_16801, TanjilG_17481, TanjilG_29663, TanjilG_23344, TanjilG_23661, TanjilG_03171, TanjilG_27780, TanjilG_27781, TanjilG_24659, TanjilG_19085, TanjilG_22567, TanjilG_25301 -> COPII-coated vesicle budding
TanjilG_10986, TanjilG_10995, TanjilG_16355, TanjilG_11511, TanjilG_22261, TanjilG_21008, TanjilG_00910, TanjilG_07471, TanjilG_17481, TanjilG_29663, TanjilG_23344, TanjilG_03171, TanjilG_27781, TanjilG_24659, TanjilG_19085, TanjilG_22567 -> COPII-coated vesicle budding
TanjilG_10986, TanjilG_10995, TanjilG_16355, TanjilG_22261, TanjilG_07471, TanjilG_17481, TanjilG_29663, TanjilG_23344, TanjilG_27781, TanjilG_24659, TanjilG_19085 -> COPII-coated vesicle budding
TanjilG_22261, TanjilG_17481, TanjilG_29663, TanjilG_23344, TanjilG_24659, TanjilG_19085 -> Sec13/Seh1 family, and Sec24-like, trunk domain
TanjilG_24406, TanjilG_03782, TanjilG_15131, TanjilG_16527, TanjilG_19805, TanjilG_03649, TanjilG_11517, TanjilG_19644, TanjilG_11657, TanjilG_15720, TanjilG_07251, TanjilG_08204, TanjilG_03648, TanjilG_16843, TanjilG_06616, TanjilG_05465, TanjilG_21524, TanjilG_25979, TanjilG_16750, TanjilG_16774, TanjilG_15026, TanjilG_20169, TanjilG_02976, TanjilG_26885, TanjilG_31725, TanjilG_13375 -> TRAPP complex, and Golgi to endosome transport
TanjilG_24406, TanjilG_03782, TanjilG_15131, TanjilG_16527, TanjilG_19805, TanjilG_03649, TanjilG_11517, TanjilG_19644, TanjilG_11657, TanjilG_08204, TanjilG_03648, TanjilG_16843, TanjilG_06616, TanjilG_21524, TanjilG_25979, TanjilG_16750, TanjilG_16774, TanjilG_15026, TanjilG_20169, TanjilG_31725, TanjilG_13375 -> TRAPP complex
TanjilG_16527, TanjilG_19805, TanjilG_11517, TanjilG_08204, TanjilG_03648, TanjilG_16843, TanjilG_06616, TanjilG_16774, TanjilG_20169, TanjilG_31725, TanjilG_13375 -> TRAPP complex
TanjilG_11517, TanjilG_06616, TanjilG_20169, TanjilG_31725, TanjilG_13375 -> Sybindin-like family, and Transport protein particle (TRAPP) component
TanjilG_03782, TanjilG_19644, TanjilG_21524, TanjilG_25979, TanjilG_15026 -> TRAPP complex
TanjilG_07623, TanjilG_24449, TanjilG_14374, TanjilG_26981, TanjilG_05107, TanjilG_13872, TanjilG_03818, TanjilG_24254, TanjilG_18211, TanjilG_13874, TanjilG_15672, TanjilG_24000, TanjilG_03563, TanjilG_14180, TanjilG_14218, TanjilG_30733, TanjilG_16383, TanjilG_16317, TanjilG_26745, TanjilG_11053, TanjilG_14331, TanjilG_08356, TanjilG_02367, TanjilG_27289, TanjilG_27287, TanjilG_29334, TanjilG_08952, TanjilG_20668, TanjilG_25513, TanjilG_23847, TanjilG_27063, TanjilG_27128, TanjilG_08490, TanjilG_17292, TanjilG_26153, TanjilG_17439, TanjilG_19430, TanjilG_05020, TanjilG_30107, TanjilG_00848, TanjilG_00630, TanjilG_23479, TanjilG_05854, TanjilG_03385, TanjilG_28160, TanjilG_16033, TanjilG_15411, TanjilG_21325, TanjilG_04439, TanjilG_04385, TanjilG_04384, TanjilG_18871, TanjilG_32844, TanjilG_13412, TanjilG_20376, TanjilG_09464 -> Mixed, incl. COPI vesicle coat, and COPI-coated vesicle budding
TanjilG_07623, TanjilG_24449, TanjilG_14374, TanjilG_26981, TanjilG_05107, TanjilG_13872, TanjilG_03818, TanjilG_24254, TanjilG_18211, TanjilG_15672, TanjilG_24000, TanjilG_03563, TanjilG_14180, TanjilG_30733, TanjilG_16383, TanjilG_16317, TanjilG_26745, TanjilG_14331, TanjilG_08356, TanjilG_02367, TanjilG_27289, TanjilG_27287, TanjilG_29334, TanjilG_08952, TanjilG_20668, TanjilG_25513, TanjilG_23847, TanjilG_27063, TanjilG_27128, TanjilG_08490, TanjilG_17292, TanjilG_26153, TanjilG_17439, TanjilG_19430, TanjilG_30107, TanjilG_00848, TanjilG_00630, TanjilG_23479, TanjilG_05854, TanjilG_03385, TanjilG_28160, TanjilG_16033, TanjilG_15411, TanjilG_21325, TanjilG_04439, TanjilG_04385, TanjilG_04384, TanjilG_18871, TanjilG_32844, TanjilG_13412, TanjilG_09464 -> COPI vesicle coat, and COPI-coated vesicle budding
TanjilG_07623, TanjilG_24449, TanjilG_14374, TanjilG_26981, TanjilG_05107, TanjilG_13872, TanjilG_03818, TanjilG_18211, TanjilG_15672, TanjilG_24000, TanjilG_03563, TanjilG_14180, TanjilG_30733, TanjilG_16317, TanjilG_26745, TanjilG_14331, TanjilG_08356, TanjilG_02367, TanjilG_27289, TanjilG_27287, TanjilG_29334, TanjilG_20668, TanjilG_25513, TanjilG_23847, TanjilG_27063, TanjilG_27128, TanjilG_08490, TanjilG_17292, TanjilG_26153, TanjilG_17439, TanjilG_19430, TanjilG_30107, TanjilG_00630, TanjilG_23479, TanjilG_05854, TanjilG_03385, TanjilG_28160, TanjilG_16033, TanjilG_15411, TanjilG_21325, TanjilG_04439, TanjilG_04385, TanjilG_04384, TanjilG_18871, TanjilG_32844, TanjilG_09464 -> COPI vesicle coat, and COPI-coated vesicle budding
TanjilG_07623, TanjilG_24449, TanjilG_14374, TanjilG_26981, TanjilG_05107, TanjilG_13872, TanjilG_03818, TanjilG_18211, TanjilG_15672, TanjilG_24000, TanjilG_03563, TanjilG_14180, TanjilG_30733, TanjilG_16317, TanjilG_26745, TanjilG_14331, TanjilG_02367, TanjilG_27289, TanjilG_27287, TanjilG_29334, TanjilG_20668, TanjilG_25513, TanjilG_27128, TanjilG_08490, TanjilG_17292, TanjilG_26153, TanjilG_17439, TanjilG_19430, TanjilG_30107, TanjilG_00630, TanjilG_23479, TanjilG_05854, TanjilG_03385, TanjilG_28160, TanjilG_16033, TanjilG_15411, TanjilG_21325, TanjilG_04439, TanjilG_04385, TanjilG_04384, TanjilG_32844 -> COPI vesicle coat, and COPI-coated vesicle budding
TanjilG_07623, TanjilG_24449, TanjilG_14374, TanjilG_26981, TanjilG_05107, TanjilG_13872, TanjilG_03818, TanjilG_18211, TanjilG_15672, TanjilG_24000, TanjilG_03563, TanjilG_14180, TanjilG_16317, TanjilG_26745, TanjilG_14331, TanjilG_02367, TanjilG_27289, TanjilG_27287, TanjilG_20668, TanjilG_25513, TanjilG_27128, TanjilG_08490, TanjilG_17292, TanjilG_19430, TanjilG_30107, TanjilG_23479, TanjilG_05854, TanjilG_03385, TanjilG_28160, TanjilG_16033, TanjilG_15411, TanjilG_04439, TanjilG_04385, TanjilG_04384, TanjilG_32844 -> COPI vesicle coat, and COPI-coated vesicle budding
TanjilG_07623, TanjilG_24449, TanjilG_14374, TanjilG_05107, TanjilG_13872, TanjilG_03818, TanjilG_15672, TanjilG_24000, TanjilG_03563, TanjilG_14180, TanjilG_16317, TanjilG_26745, TanjilG_14331, TanjilG_27289, TanjilG_27287, TanjilG_27128, TanjilG_08490, TanjilG_17292, TanjilG_19430, TanjilG_30107, TanjilG_23479, TanjilG_05854, TanjilG_03385, TanjilG_16033, TanjilG_15411, TanjilG_04439, TanjilG_04385, TanjilG_04384, TanjilG_32844 -> COPI vesicle coat
TanjilG_07623, TanjilG_24449, TanjilG_14374, TanjilG_05107, TanjilG_13872, TanjilG_03818, TanjilG_15672, TanjilG_03563, TanjilG_14180, TanjilG_14331, TanjilG_27289, TanjilG_27287, TanjilG_27128, TanjilG_08490, TanjilG_17292, TanjilG_19430, TanjilG_23479, TanjilG_05854, TanjilG_03385, TanjilG_15411, TanjilG_04439, TanjilG_04385, TanjilG_04384, TanjilG_32844 -> COPI vesicle coat
TanjilG_07623, TanjilG_24449, TanjilG_14374, TanjilG_05107, TanjilG_03818, TanjilG_03563, TanjilG_14180, TanjilG_14331, TanjilG_27289, TanjilG_27128, TanjilG_19430, TanjilG_23479, TanjilG_05854, TanjilG_03385, TanjilG_15411, TanjilG_04439, TanjilG_04385, TanjilG_04384, TanjilG_32844 -> COPI vesicle coat
TanjilG_24449, TanjilG_14374, TanjilG_05107, TanjilG_03818, TanjilG_14180, TanjilG_14331, TanjilG_27289, TanjilG_27128, TanjilG_19430, TanjilG_05854, TanjilG_03385, TanjilG_15411, TanjilG_04385 -> COPI vesicle coat
TanjilG_14374, TanjilG_19430, TanjilG_05854, TanjilG_03385, TanjilG_15411 -> COPI vesicle coat
TanjilG_24449, TanjilG_05107, TanjilG_03818, TanjilG_14180, TanjilG_14331 -> COPI vesicle coat
TanjilG_03520, TanjilG_14525, TanjilG_09552, TanjilG_07640, TanjilG_12038, TanjilG_19519, TanjilG_14905, TanjilG_11968, TanjilG_11625, TanjilG_24358, TanjilG_23244, TanjilG_08516, TanjilG_15144, TanjilG_06575, TanjilG_03650, TanjilG_16606, TanjilG_08173, TanjilG_28741, TanjilG_23163, TanjilG_20839, TanjilG_28910, TanjilG_32296, TanjilG_17098, TanjilG_17302, TanjilG_17519, TanjilG_26364, TanjilG_26256, TanjilG_10495, TanjilG_29459, TanjilG_29692, TanjilG_11810, TanjilG_30204, TanjilG_28784, TanjilG_23518, TanjilG_23635, TanjilG_23590, TanjilG_19725, TanjilG_10202, TanjilG_03191, TanjilG_03325, TanjilG_03395, TanjilG_24726, TanjilG_07955, TanjilG_31719, TanjilG_08790, TanjilG_08568, TanjilG_19022, TanjilG_22420, TanjilG_13326, TanjilG_18400 -> Mixed, incl. Preribosome, large subunit precursor, and GTP binding domain
TanjilG_07623, TanjilG_03563, TanjilG_23479, TanjilG_04439, TanjilG_32844 -> COPI vesicle coat
TanjilG_03520, TanjilG_14525, TanjilG_09552, TanjilG_12038, TanjilG_19519, TanjilG_14905, TanjilG_11968, TanjilG_24358, TanjilG_23244, TanjilG_08516, TanjilG_15144, TanjilG_06575, TanjilG_16606, TanjilG_08173, TanjilG_28741, TanjilG_23163, TanjilG_20839, TanjilG_28910, TanjilG_32296, TanjilG_17098, TanjilG_17302, TanjilG_17519, TanjilG_26364, TanjilG_10495, TanjilG_29459, TanjilG_29692, TanjilG_11810, TanjilG_28784, TanjilG_23518, TanjilG_23635, TanjilG_23590, TanjilG_10202, TanjilG_03191, TanjilG_03325, TanjilG_03395, TanjilG_07955, TanjilG_31719, TanjilG_08790, TanjilG_08568, TanjilG_19022, TanjilG_22420, TanjilG_13326, TanjilG_18400 -> Mixed, incl. Preribosome, large subunit precursor, and Metallochaperone-like domain
TanjilG_03520, TanjilG_14525, TanjilG_09552, TanjilG_12038, TanjilG_19519, TanjilG_14905, TanjilG_24358, TanjilG_23244, TanjilG_08516, TanjilG_15144, TanjilG_06575, TanjilG_16606, TanjilG_08173, TanjilG_28741, TanjilG_23163, TanjilG_28910, TanjilG_32296, TanjilG_17098, TanjilG_17302, TanjilG_17519, TanjilG_26364, TanjilG_10495, TanjilG_29692, TanjilG_11810, TanjilG_28784, TanjilG_23518, TanjilG_23635, TanjilG_23590, TanjilG_10202, TanjilG_03191, TanjilG_03325, TanjilG_03395, TanjilG_07955, TanjilG_31719, TanjilG_08790, TanjilG_22420, TanjilG_13326, TanjilG_18400 -> Mixed, incl. Preribosome, large subunit precursor, and Metallochaperone-like domain
TanjilG_03520, TanjilG_14525, TanjilG_09552, TanjilG_19519, TanjilG_14905, TanjilG_23244, TanjilG_15144, TanjilG_16606, TanjilG_08173, TanjilG_23163, TanjilG_28910, TanjilG_32296, TanjilG_17098, TanjilG_11810, TanjilG_28784, TanjilG_23518, TanjilG_10202, TanjilG_03191, TanjilG_03325, TanjilG_03395, TanjilG_31719, TanjilG_22420, TanjilG_13326, TanjilG_18400 -> Preribosome, large subunit precursor, and NOG1, N-terminal helical domain
TanjilG_03520, TanjilG_14525, TanjilG_09552, TanjilG_19519, TanjilG_14905, TanjilG_15144, TanjilG_16606, TanjilG_08173, TanjilG_23163, TanjilG_32296, TanjilG_17098, TanjilG_28784, TanjilG_23518, TanjilG_10202, TanjilG_31719, TanjilG_22420, TanjilG_18400 -> Preribosome, large subunit precursor, and NOG1, N-terminal helical domain
TanjilG_03520, TanjilG_14525, TanjilG_19519, TanjilG_15144, TanjilG_08173, TanjilG_23163, TanjilG_32296, TanjilG_28784, TanjilG_23518, TanjilG_31719, TanjilG_22420, TanjilG_18400 -> Mixed, incl. Preribosome, large subunit precursor, and NOG, C-terminal
TanjilG_03520, TanjilG_14525, TanjilG_19519, TanjilG_08173, TanjilG_31719 -> Mixed, incl. PeBoW complex, and Eukaryotic rRNA processing
TanjilG_07621, TanjilG_10314, TanjilG_19241, TanjilG_25702, TanjilG_24041, TanjilG_13587, TanjilG_19335, TanjilG_14677, TanjilG_23092, TanjilG_26972, TanjilG_13908, TanjilG_24454, TanjilG_23241, TanjilG_14532, TanjilG_25058, TanjilG_17641, TanjilG_14678, TanjilG_13935, TanjilG_08158, TanjilG_32152, TanjilG_18080, TanjilG_02518, TanjilG_07768, TanjilG_16487, TanjilG_24477, TanjilG_06455, TanjilG_01889, TanjilG_08248, TanjilG_14342, TanjilG_14341, TanjilG_18614, TanjilG_08292, TanjilG_20771, TanjilG_21556, TanjilG_09771, TanjilG_08484, TanjilG_27521, TanjilG_09658, TanjilG_03873, TanjilG_05061, TanjilG_32580, TanjilG_32586, TanjilG_32581, TanjilG_23561, TanjilG_03959, TanjilG_05270, TanjilG_05851, TanjilG_03279, TanjilG_27986, TanjilG_28318, TanjilG_24723, TanjilG_24753, TanjilG_15422, TanjilG_32830, TanjilG_22434, TanjilG_14507, TanjilG_31431, TanjilG_20339 -> Exocyst
TanjilG_07621, TanjilG_10314, TanjilG_19241, TanjilG_25702, TanjilG_24041, TanjilG_13587, TanjilG_19335, TanjilG_14677, TanjilG_23092, TanjilG_13908, TanjilG_24454, TanjilG_23241, TanjilG_14532, TanjilG_25058, TanjilG_17641, TanjilG_14678, TanjilG_13935, TanjilG_08158, TanjilG_32152, TanjilG_02518, TanjilG_07768, TanjilG_16487, TanjilG_24477, TanjilG_06455, TanjilG_01889, TanjilG_08248, TanjilG_14342, TanjilG_14341, TanjilG_18614, TanjilG_20771, TanjilG_21556, TanjilG_09771, TanjilG_08484, TanjilG_27521, TanjilG_09658, TanjilG_03873, TanjilG_05061, TanjilG_32580, TanjilG_32586, TanjilG_32581, TanjilG_23561, TanjilG_03959, TanjilG_05270, TanjilG_05851, TanjilG_03279, TanjilG_27986, TanjilG_24753, TanjilG_15422, TanjilG_32830, TanjilG_22434, TanjilG_14507, TanjilG_31431, TanjilG_20339 -> Exocyst
TanjilG_10314, TanjilG_19241, TanjilG_25702, TanjilG_24041, TanjilG_13587, TanjilG_19335, TanjilG_14677, TanjilG_23092, TanjilG_13908, TanjilG_24454, TanjilG_23241, TanjilG_14532, TanjilG_25058, TanjilG_17641, TanjilG_14678, TanjilG_13935, TanjilG_08158, TanjilG_32152, TanjilG_07768, TanjilG_16487, TanjilG_24477, TanjilG_06455, TanjilG_01889, TanjilG_08248, TanjilG_14342, TanjilG_18614, TanjilG_20771, TanjilG_21556, TanjilG_09771, TanjilG_08484, TanjilG_27521, TanjilG_09658, TanjilG_03873, TanjilG_05061, TanjilG_32580, TanjilG_32586, TanjilG_32581, TanjilG_23561, TanjilG_03959, TanjilG_05270, TanjilG_05851, TanjilG_27986, TanjilG_24753, TanjilG_15422, TanjilG_32830, TanjilG_22434, TanjilG_14507, TanjilG_31431 -> Exocyst
TanjilG_10314, TanjilG_19241, TanjilG_25702, TanjilG_24041, TanjilG_13587, TanjilG_14677, TanjilG_23092, TanjilG_24454, TanjilG_23241, TanjilG_14532, TanjilG_25058, TanjilG_17641, TanjilG_14678, TanjilG_13935, TanjilG_08158, TanjilG_32152, TanjilG_07768, TanjilG_16487, TanjilG_24477, TanjilG_06455, TanjilG_08248, TanjilG_14342, TanjilG_18614, TanjilG_20771, TanjilG_21556, TanjilG_09771, TanjilG_08484, TanjilG_27521, TanjilG_09658, TanjilG_03873, TanjilG_32580, TanjilG_32586, TanjilG_32581, TanjilG_03959, TanjilG_05270, TanjilG_05851, TanjilG_27986, TanjilG_24753, TanjilG_32830, TanjilG_22434, TanjilG_14507, TanjilG_31431 -> Exocyst
TanjilG_10314, TanjilG_19241, TanjilG_25702, TanjilG_24041, TanjilG_13587, TanjilG_14677, TanjilG_23092, TanjilG_24454, TanjilG_23241, TanjilG_14532, TanjilG_25058, TanjilG_17641, TanjilG_14678, TanjilG_13935, TanjilG_08158, TanjilG_32152, TanjilG_07768, TanjilG_16487, TanjilG_24477, TanjilG_08248, TanjilG_18614, TanjilG_20771, TanjilG_21556, TanjilG_09771, TanjilG_08484, TanjilG_09658, TanjilG_03873, TanjilG_32580, TanjilG_32581, TanjilG_03959, TanjilG_05270, TanjilG_05851, TanjilG_27986, TanjilG_24753, TanjilG_32830, TanjilG_22434, TanjilG_14507 -> Exocyst
TanjilG_19241, TanjilG_25702, TanjilG_24041, TanjilG_13587, TanjilG_14677, TanjilG_23092, TanjilG_24454, TanjilG_23241, TanjilG_14532, TanjilG_25058, TanjilG_14678, TanjilG_13935, TanjilG_07768, TanjilG_16487, TanjilG_24477, TanjilG_08248, TanjilG_18614, TanjilG_20771, TanjilG_21556, TanjilG_09771, TanjilG_08484, TanjilG_09658, TanjilG_03873, TanjilG_32580, TanjilG_32581, TanjilG_03959, TanjilG_05851, TanjilG_27986, TanjilG_24753, TanjilG_32830, TanjilG_22434, TanjilG_14507 -> Exocyst
